Organism: Pseudonocardia endophytica. Proteins placed by automatic annotation (unreviewed entries).

Other members. Genes: EV378_4930 (A0A4R1HJ09)

Pathway: dTDP-L-rhamnose biosynthesis (carbohydrate biosynthesis) in Pseudonocardia endophytica.
